# Protein homeostasis > ubiquitin-proteasome system > ubiquitin-fold protein conjugation > ubiquitin conjugation (ubiquitylation)

Organism: Triticum turgidum
Source: MapMan bin assignment (PLAZA 5.0)

Protein homeostasis > ubiquitin-proteasome system > ubiquitin-fold protein conjugation > ubiquitin conjugation (ubiquitylation) > ubiquitin-fold protein (UBQ) (17):
TRITD7Av1G241850, TRITD7Av1G248070, TRITD6Av1G045630, TRITD5Bv1G035580, TRITD6Bv1G047970, TRITD7Bv1G196240, TRITD7Av1G247630, TRITD6Bv1G051260, TRITD6Av1G034630, TRITD6Av1G022860, TRITD7Bv1G195750, TRITD2Bv1G201930, TRITD7Bv1G190830, TRITD7Bv1G195700, TRITD5Av1G038290, TRITD6Bv1G058750, TRITD2Av1G240910

Protein homeostasis > ubiquitin-proteasome system > ubiquitin-fold protein conjugation > ubiquitin conjugation (ubiquitylation) > ubiquitin-activating E1 protein (UBA) (9):
TRITD1Av1G015930, TRITD2Av1G021800, TRITD2Bv1G028880, TRITD4Av1G054350, TRITD4Av1G142230, TRITD4Bv1G059810, TRITD4Bv1G119110, TRITD5Av1G114170, TRITD5Bv1G095070

Protein homeostasis > ubiquitin-proteasome system > ubiquitin-fold protein conjugation > ubiquitin conjugation (ubiquitylation) > ubiquitin-conjugating E2 protein (UBC) (31):
TRITD1Av1G087180, TRITD1Av1G212850, TRITD1Bv1G063860, TRITD1Bv1G087830, TRITD1Bv1G210970, TRITD2Av1G130400, TRITD2Bv1G123790, TRITD3Av1G181020, TRITD3Av1G249320, TRITD3Bv1G044470, TRITD3Bv1G164130, TRITD3Bv1G240990, TRITD4Av1G061990, TRITD4Av1G206090, TRITD4Av1G226680, TRITD4Bv1G007410, TRITD4Bv1G114330, TRITD4Bv1G180150, TRITD5Av1G001850, TRITD5Av1G132260, TRITD5Bv1G001760, TRITD5Bv1G111280, TRITD5Bv1G252460, TRITD6Av1G058820, TRITD6Bv1G067700,
TRITD7Av1G049850, TRITD7Av1G256420, TRITD7Av1G256450, TRITD7Bv1G023420, TRITD7Bv1G206490, TRITD7Bv1G206620

Protein homeostasis > ubiquitin-proteasome system > ubiquitin-fold protein conjugation > ubiquitin conjugation (ubiquitylation) > ubiquitin-ligase E3 activities (513):
TRITD3Bv1G007780, TRITD2Av1G254000, TRITD1Bv1G105190, TRITD4Av1G226150, TRITD1Av1G124120, TRITD3Bv1G261680, TRITD3Av1G236800, TRITD7Av1G186850, TRITD4Av1G262650, TRITD3Bv1G141930, TRITD7Av1G160300, TRITD2Bv1G258710, TRITD4Bv1G181060, TRITD6Av1G217880, TRITD4Av1G054680, TRITD3Bv1G016890, TRITD3Av1G256940, TRITD1Bv1G167590, TRITD4Bv1G118810, TRITD3Bv1G176590, TRITD2Av1G190600, TRITD6Bv1G170210, TRITD3Av1G285630, TRITD3Av1G054650, TRITD7Bv1G230930,
TRITD7Av1G000510, TRITD3Bv1G154670, TRITD6Av1G172220, TRITD6Av1G165720, TRITD1Bv1G228420, TRITD5Bv1G129120, TRITD3Bv1G005930, TRITD5Av1G215600, TRITD2Av1G275840, TRITD6Av1G026000, TRITD1Bv1G040070, TRITD5Av1G062610, TRITD1Bv1G009160, TRITD5Bv1G118830, TRITD3Av1G231690, TRITD1Av1G108460, TRITD6Av1G152160, TRITD7Bv1G211620, TRITD2Bv1G103580, TRITD3Bv1G061550, TRITD7Av1G271690, TRITD1Bv1G213640, TRITD5Av1G030530, TRITD5Bv1G163190, TRITD2Av1G253980,
TRITD3Bv1G226360, TRITD2Av1G253910, TRITD3Av1G214400, TRITD4Bv1G049580, TRITD3Bv1G241230, TRITD1Av1G044970, TRITD3Av1G189690, TRITD5Bv1G065880, TRITD6Av1G022810, TRITD2Av1G254050, TRITD7Bv1G138910, TRITD5Av1G138890, TRITD1Bv1G128220, TRITD5Bv1G035670, TRITD5Bv1G216870, TRITD2Bv1G156290, TRITD3Bv1G048950, TRITD7Bv1G085630, TRITD2Bv1G006510, TRITD6Bv1G204950, TRITD3Av1G205080, TRITD7Bv1G194640, TRITD2Bv1G239650, TRITD7Bv1G134470, TRITD3Bv1G268200,
TRITD7Bv1G061230, TRITD2Av1G210860, TRITD2Av1G254080, TRITD3Bv1G012720, TRITD5Bv1G132920, TRITD6Bv1G046520, TRITD4Av1G181460, TRITD4Bv1G175840, TRITD2Bv1G217270, TRITD2Av1G163110, TRITD5Bv1G005300, TRITD3Av1G214150, TRITD7Av1G114120, TRITD4Bv1G005230, TRITD7Bv1G180040, TRITD2Av1G209570, TRITD1Av1G184120, TRITD2Bv1G220430, TRITD5Bv1G234980, TRITD5Bv1G211960, TRITD6Av1G218020, TRITD4Av1G118610, TRITD6Bv1G159860, TRITD1Bv1G204860, TRITD7Bv1G107490,
TRITD3Av1G230550, TRITD5Bv1G228230, TRITD7Av1G049760, TRITD7Bv1G041880, TRITD2Av1G038950, TRITD2Av1G263580, TRITD6Bv1G138340, TRITD1Bv1G021800, TRITD1Bv1G066370, TRITD6Bv1G179680, TRITD1Bv1G051140, TRITD7Bv1G080930, TRITD1Bv1G203190, TRITD3Bv1G005160, TRITD2Bv1G198020, TRITD1Bv1G081180, TRITD2Bv1G149040, TRITD2Bv1G184170, TRITD5Bv1G187420, TRITD1Bv1G127960, TRITD5Bv1G173430, TRITD6Av1G051760, TRITD4Av1G036350, TRITD2Av1G096340, TRITD1Av1G218110,
TRITD4Av1G145030, TRITD7Bv1G088970, TRITD6Bv1G174370, TRITD3Av1G000130, TRITD1Bv1G054790, TRITD7Bv1G040000, TRITD2Bv1G137210, TRITD3Av1G165790, TRITD3Av1G054540, TRITD4Bv1G127030, TRITD7Av1G065430, TRITD1Bv1G007940, TRITD5Bv1G132910, TRITD2Av1G288700, TRITD2Av1G254040, TRITD2Av1G289290, TRITD5Av1G006400, TRITD3Bv1G249740, TRITD6Av1G189430, TRITD7Bv1G017890, TRITD1Av1G218640, TRITD4Av1G200830, TRITD1Bv1G137690, TRITD5Bv1G134930, TRITD4Av1G180820,
TRITD7Bv1G134430, TRITD3Bv1G043950, TRITD6Av1G000580, TRITD7Bv1G197920, TRITD7Av1G236900, TRITD6Av1G091060, TRITD3Bv1G076640, TRITD5Av1G143070, TRITD4Av1G026160, TRITD3Av1G249700, TRITD6Bv1G039450, TRITD1Av1G002690, TRITD7Bv1G049700, TRITD6Av1G226930, TRITD7Bv1G159420, TRITD6Bv1G216440, TRITD4Av1G003030, TRITD2Av1G008830, TRITD3Bv1G013030, TRITD5Bv1G132880, TRITD6Bv1G227450, TRITD7Bv1G230870, TRITD7Bv1G071730, TRITD2Bv1G159530, TRITD3Av1G238410,
TRITD5Av1G038530, TRITD2Av1G271170, TRITD6Bv1G000680, TRITD4Bv1G126670, TRITD6Av1G164030, TRITD7Av1G254960, TRITD7Bv1G180500, TRITD7Av1G109260, TRITD3Bv1G197480, TRITD1Av1G006800, TRITD6Bv1G172800, TRITD5Av1G145320, TRITD2Av1G254060, TRITD3Bv1G061720, TRITD4Av1G263080, TRITD7Av1G146770, TRITD2Bv1G257410, TRITD2Bv1G063650, TRITD2Av1G263550, TRITD2Av1G193580, TRITD2Bv1G174990, TRITD1Av1G132030, TRITD1Bv1G116660, TRITD2Av1G222060, TRITD7Av1G205240,
TRITD5Av1G139810, TRITD3Av1G054770, TRITD7Av1G081320, TRITD2Av1G200310, TRITD4Bv1G024100, TRITD1Av1G104550, TRITD6Av1G181970, TRITD4Bv1G124130, TRITD3Bv1G280790, TRITD2Av1G168440, TRITD3Av1G267240, TRITD3Bv1G061650, TRITD2Bv1G159380, TRITD7Av1G246570, TRITD6Bv1G202610, TRITD1Av1G148190, TRITD5Av1G021950, TRITD1Bv1G088600, TRITD5Av1G115920, TRITD4Av1G043240, TRITD2Bv1G217330, TRITD3Av1G005520, TRITD6Av1G168570, TRITD2Av1G106580, TRITD5Bv1G121620,
TRITD5Bv1G229280, TRITD2Bv1G240180, TRITD5Av1G158900, TRITD4Av1G019730, TRITD3Bv1G061560, TRITD4Av1G214290, TRITD7Bv1G185560, TRITD7Av1G068470, TRITD5Bv1G148180, TRITD5Av1G179130, TRITD5Bv1G096760, TRITD3Bv1G253170, TRITD2Av1G236670, TRITD1Av1G033850, TRITD1Av1G178130, TRITD7Av1G230510, TRITD7Bv1G230910, TRITD3Av1G259790, TRITD2Av1G283700, TRITD7Av1G047790, TRITD7Bv1G059650, TRITD3Av1G236900, TRITD6Bv1G085510, TRITD2Av1G051860, TRITD3Bv1G005970,
TRITD4Av1G048880, TRITD3Av1G221530, TRITD6Bv1G146070, TRITD6Bv1G216660, TRITD5Av1G040920, TRITD5Av1G197270, TRITD7Bv1G204880, TRITD6Av1G135730, TRITD4Av1G044770, TRITD3Av1G274910, TRITD2Av1G276190, TRITD4Bv1G023790, TRITD7Av1G177030, TRITD3Av1G031180, TRITD7Av1G230870, TRITD7Av1G277320, TRITD7Av1G001870, TRITD7Av1G185960, TRITD6Av1G078200, TRITD3Av1G281020, TRITD1Av1G031150, TRITD6Bv1G149740, TRITD5Av1G115930, TRITD3Bv1G253690, TRITD4Av1G226130,
TRITD5Bv1G022920, TRITD2Av1G182520, TRITD4Bv1G094280, TRITD1Av1G078540, TRITD1Bv1G164200, TRITD6Bv1G034300, TRITD7Av1G073930, TRITD1Av1G180670, TRITD6Av1G160090, TRITD6Bv1G096950, TRITD2Bv1G001610, TRITD3Av1G034780, TRITD5Av1G229910, TRITD3Bv1G228250, TRITD2Bv1G226220, TRITD2Bv1G046730, TRITD4Av1G025840, TRITD3Av1G233200, TRITD5Bv1G168200, TRITD3Bv1G270030, TRITD5Av1G110740, TRITD2Bv1G019210, TRITD1Av1G003470, TRITD7Av1G277400, TRITD7Bv1G134390,
TRITD3Bv1G254810, TRITD6Bv1G148800, TRITD5Bv1G059750, TRITD7Bv1G021610, TRITD6Av1G158230, TRITD1Av1G133700, TRITD4Bv1G006510, TRITD4Av1G100730, TRITD3Bv1G012690, TRITD3Bv1G013050, TRITD2Bv1G173910, TRITD3Bv1G208200, TRITD2Bv1G217180, TRITD3Bv1G226410, TRITD1Bv1G055330, TRITD6Bv1G015090, TRITD2Bv1G245060, TRITD6Bv1G183080, TRITD5Bv1G141330, TRITD7Av1G269480, TRITD2Bv1G198700, TRITD1Av1G018740, TRITD5Av1G211310, TRITD1Bv1G137780, TRITD3Av1G067480,
TRITD1Av1G038860, TRITD3Av1G219030, TRITD3Bv1G005950, TRITD6Av1G185110, TRITD2Av1G236120, TRITD2Av1G288650, TRITD7Av1G097670, TRITD3Av1G282820, TRITD3Bv1G007590, TRITD2Av1G253870, TRITD6Bv1G128460, TRITD1Av1G043870, TRITD5Av1G152310, TRITD5Av1G132870, TRITD6Av1G226700, TRITD1Bv1G145350, TRITD4Av1G030570, TRITD6Bv1G039320, TRITD1Av1G134320, TRITD7Av1G086880, TRITD4Bv1G066930, TRITD3Av1G230780, TRITD7Av1G013210, TRITD2Bv1G012090, TRITD7Bv1G030900,
TRITD7Av1G186890, TRITD5Av1G143030, TRITD1Bv1G006740, TRITD2Av1G279580, TRITD3Bv1G172760, TRITD1Av1G129480, TRITD6Bv1G216790, TRITD7Av1G038610, TRITD4Av1G044080, TRITD2Av1G005660, TRITD2Bv1G052340, TRITD6Av1G039480, TRITD3Av1G175550, TRITD1Av1G018380, TRITD7Av1G186630, TRITD2Bv1G217380, TRITD3Av1G260360, TRITD2Bv1G218160, TRITD2Av1G257940, TRITD3Av1G054700, TRITD7Bv1G134380, TRITD5Bv1G056170, TRITD5Bv1G022310, TRITD7Av1G188930, TRITD1Bv1G061940,
TRITD1Av1G086410, TRITD1Av1G159840, TRITD5Bv1G120000, TRITD4Bv1G143480, TRITD7Av1G186160, TRITD7Bv1G224270, TRITD6Av1G193300, TRITD7Av1G015270, TRITD3Av1G173960, TRITD5Bv1G112380, TRITD3Bv1G253180, TRITD2Av1G233820, TRITD7Bv1G057210, TRITD6Bv1G185080, TRITD1Bv1G042670, TRITD3Bv1G037470, TRITD6Av1G000770, TRITD7Bv1G002890, TRITD7Av1G115130, TRITD2Bv1G196050, TRITD1Bv1G054320, TRITD1Av1G053400, TRITD6Av1G181160, TRITD6Av1G073540, TRITD2Bv1G045490,
TRITD6Bv1G144670, TRITD7Bv1G134550, TRITD1Bv1G172170, TRITD1Av1G144540, TRITD7Bv1G023310, TRITD6Bv1G149540, TRITD2Av1G036400, TRITD3Bv1G197610, TRITD4Bv1G024060, TRITD5Av1G152240, TRITD7Bv1G171980, TRITD4Bv1G007850, TRITD7Av1G055180, TRITD3Bv1G185820, TRITD5Av1G172350, TRITD4Bv1G171550, TRITD1Av1G210720, TRITD6Av1G095770, TRITD6Bv1G153950, TRITD4Av1G229810, TRITD2Bv1G096630, TRITD7Av1G062700, TRITD2Bv1G217220, TRITD6Av1G040440, TRITD1Av1G146070,
TRITD7Av1G277420, TRITD5Av1G184050, TRITD4Bv1G118870, TRITD6Av1G208790, TRITD2Bv1G213460, TRITD5Av1G143100, TRITD2Av1G235780, TRITD3Bv1G276740, TRITD5Bv1G092110, TRITD4Av1G250010, TRITD6Bv1G098130, TRITD1Bv1G136570, TRITD7Av1G085320, TRITD3Bv1G217330, TRITD3Av1G260340, TRITD4Av1G200200, TRITD5Bv1G039920, TRITD6Bv1G052700, TRITD1Av1G217080, TRITD5Bv1G003150, TRITD5Bv1G096840, TRITD7Bv1G086000, TRITD2Av1G035720, TRITD1Bv1G203780, TRITD1Bv1G017220,
TRITD1Bv1G109310, TRITD7Bv1G134790, TRITD2Av1G014460, TRITD2Av1G252330, TRITD5Bv1G120320, TRITD4Bv1G143880, TRITD2Av1G193590, TRITD3Bv1G254530, TRITD3Bv1G219020, TRITD6Bv1G150960, TRITD7Bv1G069820, TRITD5Bv1G190380, TRITD3Bv1G013150, TRITD5Av1G194490, TRITD3Av1G005480, TRITD4Bv1G133900, TRITD6Bv1G116000, TRITD7Bv1G039570, TRITD6Bv1G063920, TRITD2Bv1G163630, TRITD7Bv1G011180, TRITD1Av1G231030, TRITD2Bv1G197720, TRITD4Bv1G127830, TRITD4Bv1G151200,
TRITD7Bv1G125280, TRITD7Av1G044330, TRITD2Bv1G217230, TRITD3Bv1G264830, TRITD7Av1G063230, TRITD6Bv1G205020, TRITD7Av1G277340, TRITD2Av1G103450, TRITD2Bv1G234400, TRITD6Av1G192070, TRITD5Bv1G132870, TRITD5Av1G004270, TRITD7Av1G090060, TRITD7Bv1G032920, TRITD7Av1G167830, TRITD6Av1G208780, TRITD3Bv1G211710, TRITD1Bv1G003170, TRITD6Av1G163020, TRITD3Av1G054500, TRITD5Av1G228990, TRITD5Bv1G029950, TRITD2Bv1G217460, TRITD4Av1G054730, TRITD7Bv1G221910,
TRITD7Bv1G083350, TRITD7Bv1G155380, TRITD6Av1G168150, TRITD7Av1G261430, TRITD5Av1G090200, TRITD3Bv1G221660, TRITD7Bv1G230940, TRITD7Av1G110090, TRITD4Av1G165060, TRITD5Av1G098780, TRITD7Av1G277390, TRITD7Bv1G118530, TRITD6Bv1G154260

Protein homeostasis > ubiquitin-proteasome system > ubiquitin-fold protein conjugation > ubiquitin conjugation (ubiquitylation) > polyubiquitination (24):
TRITD1Av1G176510, TRITD1Bv1G162570, TRITD3Av1G216980, TRITD3Av1G238410, TRITD3Av1G274910, TRITD3Bv1G202170, TRITD3Bv1G228250, TRITD3Bv1G270030, TRITD4Av1G192750, TRITD4Bv1G013510, TRITD5Av1G024500, TRITD5Av1G062610, TRITD5Av1G130180, TRITD5Av1G197270, TRITD5Bv1G025840, TRITD5Bv1G065880, TRITD5Bv1G109040, TRITD5Bv1G190380, TRITD7Av1G086880, TRITD7Av1G160300, TRITD7Av1G205240, TRITD7Bv1G061230, TRITD7Bv1G118530, TRITD7Bv1G159420

Protein homeostasis > ubiquitin-proteasome system > ubiquitin-fold protein conjugation > ubiquitin conjugation (ubiquitylation) > ubiquitin receptor regulatory protein (DA1) (8):
TRITD4Av1G042080, TRITD4Av1G181670, TRITD4Bv1G129150, TRITD2Bv1G004840, TRITD5Av1G029350, TRITD5Bv1G028980, TRITD4Bv1G023520, TRITD2Av1G003900

Identifier: 19.2.2.1
Parent bin: Protein homeostasis > ubiquitin-proteasome system > ubiquitin-fold protein conjugation
Child terms with annotated genes: Protein homeostasis > ubiquitin-proteasome system > ubiquitin-fold protein conjugation > ubiquitin conjugation (ubiquitylation) > ubiquitin-fold protein (UBQ) (17); Protein homeostasis > ubiquitin-proteasome system > ubiquitin-fold protein conjugation > ubiquitin conjugation (ubiquitylation) > ubiquitin-activating E1 protein (UBA) (9); Protein homeostasis > ubiquitin-proteasome system > ubiquitin-fold protein conjugation > ubiquitin conjugation (ubiquitylation) > ubiquitin-conjugating E2 protein (UBC) (31); Protein homeostasis > ubiquitin-proteasome system > ubiquitin-fold protein conjugation > ubiquitin conjugation (ubiquitylation) > ubiquitin-ligase E3 activities (513); Protein homeostasis > ubiquitin-proteasome system > ubiquitin-fold protein conjugation > ubiquitin conjugation (ubiquitylation) > polyubiquitination (24); Protein homeostasis > ubiquitin-proteasome system > ubiquitin-fold protein conjugation > ubiquitin conjugation (ubiquitylation) > ubiquitin receptor regulatory protein (DA1) (8)
